Organism: Solanum tuberosum
Source: MapMan bin assignment (Mercator4 v7, UniTato)

Genes assigned to this bin (16):
Soltu.DM.06G013640, Soltu.DM.03G034070, Soltu.DM.05G003250, Sotub01g009670, Soltu.DM.01G034620, Soltu.DM.08G028690, Soltu.DM.03G022940, Sotub01g009640, Soltu.DM.05G003020, PGSC0003DMG400040856, PGSC0003DMG400034583, Soltu.DM.04G001950, Soltu.DM.06G032890, PGSC0003DMG400038932, Sotub01g009660, PGSC0003DMG400036561

MapMan bin: 14 > 5 > 7 > 10 > 6
Identifier: 14.5.7.10.6
Parent bin: RNA biosynthesis > DNA-binding transcriptional regulation > beta-hairpin exposed by alpha/beta-scaffold structure > ERF transcription factor activity
